Flp/Tad pili in Mariniblastus fucicola FC18

Genome GCF_008087665.1 (Planctomycetota); 9 of 12 orthologous groups present.

- CpaB, Flp/Tad pilus assembly protein CpaB/RcpC (COG3745): MFFC18_RS03955 (WP_075085100.1, 331 aa), MFFC18_RS08710 (WP_075082335.1, 188 aa), MFFC18_RS08855 (WP_157665063.1, 201 aa)
- CpaC, Flp/Tad pilus assembly secretin CpaC/RcpA (COG4964): MFFC18_RS03960 (WP_075085099.1, 566 aa), MFFC18_RS09330 (WP_075082232.1, 827 aa)
- CpaE, Flp/Tad pilus assembly ATPase CpaE/TadZ, contains N-terminal REC/TadZ_N domain (COG4963): MFFC18_RS03965 (WP_075085098.1, 399 aa)
- CpaF, Flp/Tad pilus assembly ATPase CpaF/TadA (COG4962): MFFC18_RS09475 (WP_075082260.1, 432 aa)
- Flp, Flp/Tad pilus pilin protein Flp (COG3847): MFFC18_RS03945 (WP_075085102.1, 57 aa), MFFC18_RS20550 (WP_075084003.1, 63 aa), MFFC18_RS25225 (WP_202907469.1, 117 aa)
- TadB, Flp/Tad pilus assembly platform protein TadB (COG4965): MFFC18_RS09480 (WP_075082261.1, 327 aa)
- TadC, Flp/Tad pilus assembly platform protein TadC (COG2064): MFFC18_RS09485 (WP_075082262.1, 322 aa)
- TadD, Flp/Tad pilus assembly pilotin TadD, contains TPR repeats (COG5010): MFFC18_RS01915 (WP_075084832.1, 1443 aa), MFFC18_RS05940 (WP_168211073.1, 1006 aa), MFFC18_RS07825 (WP_075085459.1, 1392 aa), MFFC18_RS11160 (WP_075086469.1, 477 aa), MFFC18_RS15035 (WP_075083390.1, 809 aa), MFFC18_RS23885 (WP_075084215.1, 478 aa)
- TadE, Flp/Tad pilus assembly protein TadE/TadG (TadG includes C-terminal von Willebrand factor A (vWFA) domain) (COG4961): MFFC18_RS03400 (WP_075085207.1, 150 aa), MFFC18_RS08090 (WP_075085508.1, 138 aa), MFFC18_RS14300 (WP_075085922.1, 172 aa), MFFC18_RS14305 (WP_075085921.1, 584 aa), MFFC18_RS21045 (WP_087149623.1, 374 aa), MFFC18_RS21050 (WP_084417012.1, 142 aa)
Not found in this genome: CpaA (COG4960), RcpB (COG6008), TadF (COG6007)
